Clusters of the STRING functional association network
Organism: Gallus gallus
Each line gives the genes, then the name.

SYT9, SYT2, AGFG1, SNAP91, SYT11 -> Regulation of dopamine secretion, and Extrinsic component of presynaptic endocytic zone membrane
TSEN15, HMGA2, TUT4, TNRC6B, TRMT10C, DICER1, DROSHA, AGO2, RPP25L, TARBP2, KIAA0391, POP4, AGO3, LIN28B, HSD17B10, DGCR8, RPP40, LIN28A, AGO1, AGO4, POP5, RPP14, TSEN54, RPP40-2, RPP25, ENSGALP00000068834, RPP30, RPP38, TNRC6C, IGF2BP2, TSEN2 -> Endoribonuclease complex, and miRNA-mediated gene silencing by inhibition of translation
TCP11, HIP1R, HIP1, SLA2, EPN3 -> Clathrin-binding domain of Huntingtin-interacting protein 1, and T-complex protein 11
HMGA2, TUT4, TNRC6B, DICER1, DROSHA, AGO2, TARBP2, AGO3, LIN28B, DGCR8, LIN28A, AGO1, AGO4, ENSGALP00000068834, TNRC6C, IGF2BP2 -> pre-miRNA processing, and Post-transcriptional silencing by small RNAs
AP1G1, AP3S1, NECAP2, AP1M1, C8H1orf27, CLBA1, AP5M1, AP1S2, AP3M2, AP5Z1, AP4B1, AP1B1, AP3B1, AP5S1, AP4E1, ENSGALP00000052965, AP3M1, AP3B2, AP3D1, AP4S1, AP3S2, ENSGALP00000065349, LOC112530904, AP1S3, ENSGALP00000069478, AFTPH -> AP-type membrane coat adaptor complex
AP1G1, AP3S1, AP1M1, AP1S2, AP3M2, AP4B1, AP1B1, AP3B1, AP4E1, ENSGALP00000052965, AP3M1, AP3B2, AP3D1, AP4S1, AP3S2, ENSGALP00000065349, AP1S3, ENSGALP00000069478 -> AP-type membrane coat adaptor complex
AP1G1, AP1M1, AP1S2, AP4B1, AP1B1, AP4E1, ENSGALP00000052965, AP4S1, AP1S3, ENSGALP00000069478 -> AP-4 adaptor complex, and AP-1 adaptor complex
AP1G1, AP1M1, AP1S2, AP1B1, AP1S3 -> AP-1 adaptor complex, and Beta2-adaptin appendage, C-terminal sub-domain
TNRC6B, DICER1, DROSHA, AGO2, TARBP2, AGO3, DGCR8, AGO1, AGO4, ENSGALP00000068834, TNRC6C -> RISC complex, and Microprocessor complex
AP3S1, AP3M2, AP3B1, AP3M1, AP3D1, AP3S2 -> Clathrin adaptor complex small chain, and AP-3 adaptor complex
DICER1, DROSHA, AGO2, DGCR8, AGO1 -> Microprocessor complex, and This domain is named PAZ after the proteins Piwi Argonaut and Zwille. This domain is found in two families of proteins that are involved in post-transcriptional gene silencing. These are the Piwi family and the Dicer family, that includes the Carpel ...
C8H1orf27, AP5M1, AP5Z1, AP5S1, LOC112530904 -> AP-type membrane coat adaptor complex
DNER, ZIC4, BIN1, TGM2, AMPH, BIN2, ENSGALP00000068108, DNMBP, ARHGAP26, BIN3, RIN3 -> Mixed, incl. Amphiphysin, and Response to serotonin
BIN1, AMPH, BIN2, DNMBP, BIN3, RIN3 -> Amphiphysin, and Unidimensional cell growth
OPCML, BSN, TMEM169, SOAT1, SYT15, DNM3 -> Mixed, incl. Presynaptic active zone assembly, and Membrane bound O-acyl transferase, MBOAT
VPS26B, DNAJC12, SNX8, VPS35, VPS29L, FKBP15, TBC1D5, FMC1, SNX4, WASHC3, FAM21C, SNX3, SNX30, VPS26C, SNX5, VPS29, TMEM203, WASHC4, SNX17, SNX27, SNX7, ZRANB1, SNX32, WASHC5, RCSD1, STAMBP, SNX2, VPS26A, SNX1, WASH1, OTULIN, ENSGALP00000068891, HPS5-2, SNX12, CABP1 -> Mixed, incl. Retromer complex, and WASH complex
VPS26B, VPS35, VPS29L, FKBP15, TBC1D5, SNX4, WASHC3, FAM21C, SNX3, SNX30, SNX5, VPS29, WASHC4, SNX17, SNX27, SNX7, ZRANB1, SNX32, WASHC5, RCSD1, STAMBP, SNX2, VPS26A, SNX1, WASH1, OTULIN, ENSGALP00000068891, SNX12 -> Retromer complex, and WASH complex
VPS26B, VPS35, VPS29L, FKBP15, TBC1D5, SNX4, WASHC3, FAM21C, SNX3, SNX30, SNX5, VPS29, WASHC4, SNX7, SNX32, WASHC5, RCSD1, SNX2, VPS26A, SNX1, WASH1, SNX12 -> Retromer complex, and WASH complex
VPS26B, VPS35, VPS29L, TBC1D5, SNX3, SNX5, VPS29, SNX32, SNX2, VPS26A, SNX1, SNX12 -> Retromer complex
VPS26B, VPS35, VPS29, SNX2, VPS26A, SNX1 -> Retromer complex
WASHC3, FAM21C, WASHC4, WASHC5, WASH1 -> WASH complex
PAK1, RHOC, DOCK2, CRK, RHOGL, PKN2, CRKL, PAK2, ARHGEF6, BCR, LIMK2, RAC1, ELMO2, PAK3, ARHGDIA, WASL, PAK5, RHOQ, CFL2, BAIAP2L2, RHOB, RHOA, LIMK1, RHOU, DIRAS1, RHOG, ELMO1, DOCK1, ABR, RAC3, TIAM1, BCAR1, ITSN1, PAK4, RHOF, DIAPH3, FMNL2, IQGAP1, ROCK1, MYLK3, ARHGAP1, RHOD, SRGAP2, ROCK2, RTKN, CDC42, FMNL3, DOCK4, ARHGDIG, NCK1, ENSGALP00000067242, ARHGEF7, PREX1, RAPGEF1, GIT1, ARHGAP30, RHOH -> Mixed, incl. Rho (Ras homology) subfamily of Ras-like small GTPases, and RHOU GTPase cycle
PAK1, RHOC, PKN2, PAK2, ARHGEF6, BCR, LIMK2, RAC1, PAK3, ARHGDIA, WASL, PAK5, RHOQ, CFL2, BAIAP2L2, RHOB, RHOA, LIMK1, RHOU, RAC3, TIAM1, ITSN1, PAK4, RHOF, DIAPH3, FMNL2, IQGAP1, ROCK1, MYLK3, ARHGAP1, RHOD, SRGAP2, ROCK2, RTKN, CDC42, FMNL3, ARHGDIG, NCK1, ENSGALP00000067242, ARHGEF7, GIT1, ARHGAP30, RHOH -> Mixed, incl. Rho (Ras homology) subfamily of Ras-like small GTPases, and RHOU GTPase cycle
PAK1, PAK2, ARHGEF6, LIMK2, RAC1, PAK3, PAK5, CFL2, RHOA, LIMK1, RHOU, RAC3, TIAM1, PAK4, IQGAP1, ROCK1, MYLK3, SRGAP2, ROCK2, CDC42, NCK1, ENSGALP00000067242, ARHGEF7, GIT1, ARHGAP30 -> RHOU GTPase cycle, and RHO GTPases Activate ROCKs
PAK1, PAK2, ARHGEF6, LIMK2, RAC1, PAK3, CFL2, RHOA, LIMK1, RHOU, RAC3, TIAM1, PAK4, IQGAP1, ROCK1, ROCK2, CDC42, NCK1, ARHGEF7, GIT1 -> Ephrin signaling, and G13 signaling pathway
PAK1, PAK2, ARHGEF6, RAC1, PAK3, RAC3, TIAM1, IQGAP1, CDC42, NCK1, ARHGEF7, GIT1 -> Ephrin signaling, and betaPIX coiled coil
PAK1, ARHGEF6, RAC1, PAK3, ARHGEF7, GIT1 -> Ephrin signaling
LIMK2, CFL2, RHOA, LIMK1, ROCK1, ROCK2 -> RHO GTPases Activate ROCKs, and ADF/Cofilin
RHOC, PKN2, BCR, ARHGDIA, WASL, RHOQ, BAIAP2L2, RHOB, ITSN1, RHOF, DIAPH3, FMNL2, ARHGAP1, RHOD, RTKN, FMNL3, ARHGDIG, RHOH -> Mixed, incl. Rho (Ras homology) subfamily of Ras-like small GTPases, and Diaphanous FH3 Domain
ARHGDIA, WASL, RHOQ, BAIAP2L2, RHOB, ITSN1, RHOF, DIAPH3, ARHGAP1, RHOD, ARHGDIG, RHOH -> Mixed, incl. Rho (Ras homology) subfamily of Ras-like small GTPases, and RHO protein GDP dissociation inhibitor
WASL, RHOQ, ITSN1, ARHGAP1, RHOD -> Mixed, incl. Negative regulation of endocytic recycling, and WH1/EVH1 domain
RHOC, PKN2, FMNL2, RTKN, FMNL3 -> Rho effector or protein kinase C-related kinase homology region 1 homologues, and Diaphanous FH3 Domain
DOCK2, CRK, RHOGL, CRKL, ELMO2, RHOG, ELMO1, DOCK1, BCAR1, DOCK4, RAPGEF1 -> Mixed, incl. DOCK N-terminus, and ELMO, armadillo-like helical domain
RHOGL, ELMO2, RHOG, ELMO1, DOCK4 -> ELMO, armadillo-like helical domain, and Negative regulation of smooth muscle contraction
CRK, CRKL, DOCK1, BCAR1, RAPGEF1 -> Endothelin receptor signaling pathway, and ARMS-mediated activation
PHLPP2, ARPC5L, TMOD1, CYFIP2, ARPC3, MYO1E, TMOD3, NCKIPSD, ACTR3B, WASF3L, DSTN, ABI1, PFN3, SCIN, URB2, ARPC2, ACTR3, CAP2, WDR1, WASF1, CYFIP1, PFN4, FSCN1, ARPC5, ARPC1A, ARL4A, TWF1, WIPF1, BAIAP2, LOC776816, ARPC1B, TWF2, WIPF3, FMN1, HCLS1, GSN, FHDC1, DIAPH2, ABI2, MTPN, NCKAP1L, TMOD2, CAP1, ACTB, ARF1, ACTR2, ENSGALP00000066493, ENSGALP00000066656, WAS, WIPF2, VASP, FHOD1, ARPC4, WASF2, NCKAP1, PFN2, WASF3 -> Mixed, incl. RHO GTPases Activate WASPs and WAVEs, and Actin polymerization or depolymerization
PHLPP2, ARPC5L, TMOD1, CYFIP2, ARPC3, MYO1E, TMOD3, NCKIPSD, ACTR3B, WASF3L, DSTN, ABI1, PFN3, SCIN, URB2, ARPC2, ACTR3, CAP2, WDR1, WASF1, CYFIP1, PFN4, FSCN1, ARPC5, ARPC1A, TWF1, WIPF1, BAIAP2, LOC776816, ARPC1B, TWF2, WIPF3, FMN1, HCLS1, GSN, ABI2, MTPN, NCKAP1L, TMOD2, CAP1, ACTB, ARF1, ACTR2, WAS, WIPF2, VASP, ARPC4, WASF2, NCKAP1, PFN2, WASF3 -> RHO GTPases Activate WASPs and WAVEs, and Regulation of actin filament depolymerization
ARPC5L, CYFIP2, ARPC3, MYO1E, NCKIPSD, ACTR3B, WASF3L, ABI1, ARPC2, ACTR3, WASF1, CYFIP1, ARPC5, ARPC1A, WIPF1, BAIAP2, ARPC1B, WIPF3, HCLS1, ABI2, NCKAP1L, ARF1, ACTR2, WAS, WIPF2, ARPC4, WASF2, NCKAP1, WASF3 -> RHO GTPases Activate WASPs and WAVEs, and Wiskott Aldrich syndrome homology region 2
ARPC5L, CYFIP2, ARPC3, NCKIPSD, ACTR3B, WASF3L, ABI1, ARPC2, ACTR3, WASF1, CYFIP1, ARPC5, ARPC1A, BAIAP2, ARPC1B, HCLS1, ABI2, NCKAP1L, ARF1, ACTR2, ARPC4, WASF2, NCKAP1, WASF3 -> RHO GTPases Activate WASPs and WAVEs, and Hs1/Cortactin
ARPC5L, ARPC3, NCKIPSD, ARPC2, ACTR3, ARPC5, ARPC1A, ARPC1B, ACTR2, ARPC4 -> Arp2/3 protein complex
